A KEGG organism pathway
Organism: Rickettsia peacockii (Prokaryotes > Bacteria > Alphaproteobacteria > Rickettsia)
The steps and any description are KEGG's general ones. This genome's genes are matched to them by orthology.

[Reactions]
- Dhurrin => (S)-4-Hydroxymandelonitrile. Dhurrin + H2O <=> (S)-4-Hydroxymandelonitrile + beta-D-Glucose (R10035, EC 3.2.1.21). Catalysed by beta-glucosidase: RPR_01325.
- Glycine <=> L-Serine. 5,10-Methylenetetrahydrofolate + Glycine + H2O <=> Tetrahydrofolate + L-Serine (R00945, EC 2.1.2.1). Catalysed by glycine hydroxymethyltransferase: glyA (RPR_03260).
- Prunasin => Mandelonitrile. Prunasin + H2O <=> Mandelonitrile + D-Glucose (R02558, EC 3.2.1.21). Catalysed by beta-glucosidase: RPR_01325.
- Amygdalin => Prunasin. Prunasin + D-Glucose <=> Amygdalin + H2O (R02985, EC 3.2.1.21). Catalysed by beta-glucosidase: RPR_01325.
- Lotaustralin => (2R)-2-Hydroxy-2-methylbutanenitrile. Lotaustralin + H2O <=> (2R)-2-Hydroxy-2-methylbutanenitrile + beta-D-Glucose (R10039, EC 3.2.1.21). Catalysed by beta-glucosidase: RPR_01325.
- Linamarin => Acetone cyanohydrin. Linamarin + H2O <=> Acetone cyanohydrin + beta-D-Glucose (R10040, EC 3.2.1.21). Catalysed by beta-glucosidase: RPR_01325.

Name of this pathway: Cyanoamino acid metabolism - Rickettsia peacockii
KEGG pathway rpk00460
Class: Metabolism > Metabolism of other amino acids
